Organism: Selaginella moellendorffii
Source: MapMan bin assignment (PLAZA 5.0)

Genes assigned to this bin (2):
- SMO340G0004
- SMO358G0140

MapMan bin: Multi-process regulation > Programmed Cell Death (PCD) system > PCD regulatory protein (LSD/LOL)
Identifier: 27.2.1
Parent bin: Multi-process regulation > Programmed Cell Death (PCD) system
